Organism: Triticum aestivum
Source: MapMan bin assignment (PLAZA 5.0)

Canonical component alpha (3):
- LOC123150900 (guanine nucleotide-binding protein alpha-1 subunit)
- LOC123164183 (guanine nucleotide-binding protein alpha-1 subunit)
- LOC542797 (guanine nucleotide-binding protein alpha-1 subunit)

Non-canonical component alpha (10):
LOC123163929, LOC123142927, LOC123110509, LOC123102359, LOC123088401, LOC123131579, LOC123135385, LOC123147358, LOC123154075, LOC123119544

Component beta (3):
LOC123087321, TraesCS4D03G0028800, LOC123090623

Component gamma (12):
- LOC123121524 (keratin-associated protein 5-2)
- LOC123150826 (guanine nucleotide-binding protein subunit gamma 3)
- LOC123164553 (guanine nucleotide-binding protein subunit gamma 3)
- TraesCS5D03G0866800
- LOC123116932 (guanine nucleotide-binding protein subunit gamma 1)
- LOC123143699 (guanine nucleotide-binding protein subunit gamma 2)
- LOC123107783 (guanine nucleotide-binding protein subunit gamma 1)
- LOC123088511 (guanine nucleotide-binding protein subunit gamma 3)
- LOC123103741 (keratin-associated protein 5-2)
- LOC123136198 (guanine nucleotide-binding protein subunit gamma 2)
- LOC123132167 (guanine nucleotide-binding protein subunit gamma 2)
- LOC100270660 (keratin-associated protein 5-2)

MapMan bin: Multi-process regulation > G-protein-dependent signalling > heterotrimeric G-protein complex
Identifier: 27.9.2
Parent bin: Multi-process regulation > G-protein-dependent signalling
Child terms with annotated genes: Multi-process regulation > G-protein-dependent signalling > heterotrimeric G-protein complex > canonical component alpha (GPA) (3); Multi-process regulation > G-protein-dependent signalling > heterotrimeric G-protein complex > non-canonical component alpha (XLG) (10); Multi-process regulation > G-protein-dependent signalling > heterotrimeric G-protein complex > component beta (3); Multi-process regulation > G-protein-dependent signalling > heterotrimeric G-protein complex > component gamma (12)
